Carbohydrate-active enzymes of one genome, by CAZy family (locus or protein name [GenBank protein]).
Glycoside Hydrolases (GH) in 8 proteins; GlycosylTransferases (GT) in 23 proteins; Carbohydrate Esterases (CE) in 8 proteins; Carbohydrate-Binding Modules (CBM) in 12 proteins

GH13 (1): SOLI23_02315 [AMO84439.1]
GH23 (1): SOLI23_02390 [AMO84453.1]
GH28 (1): SOLI23_06830 [AMO85307.1]
GH73 (2): SOLI23_09680 [AMO85848.1]; SOLI23_01955 [AMO84369.1]
GH105 (1): SOLI23_06855 [AMO85312.1]
GHnc (1): SOLI23_08525 [AMO85627.1]
GT2 (5): SOLI23_15955 [AMO86992.1]; SOLI23_19235 [AMO87578.1]; SOLI23_18995 [AMO87531.1]; SOLI23_04185 [AMO84806.1]; SOLI23_04000 [AMO84772.1]
GT4 (5): SOLI23_18035 [AMO87374.1]; SOLI23_15960 [AMO86993.1]; SOLI23_05110 [AMO84983.1]; SOLI23_04065 [AMO84784.1]; SOLI23_01985 [AMO84375.1]
GT26 (1): SOLI23_01695 [AMO84319.1]
GT28 (1): SOLI23_08215 [AMO85567.1]
GT51 (5): SOLI23_06750 [AMO87689.1]; SOLI23_12515 [AMO86387.1]; SOLI23_01320 [AMO84245.1]; SOLI23_05200 [AMO85000.1]; SOLI23_13105 [AMO86460.1]
GT119 (4): SOLI23_02895 [AMO84552.1]; SOLI23_16785 [AMO87140.1]; SOLI23_03085 [AMO84590.1]; SOLI23_11365 [AMO86168.1]
GTnc (2): SOLI23_02140 [AMO84405.1]; SOLI23_00925 [AMO84169.1]
CE4 (7): SOLI23_15240 [AMO86873.1]; SOLI23_17050 (fragment) [AMO87190.1]; SOLI23_15580 [AMO86921.1]; SOLI23_00600 [AMO84123.1]; SOLI23_10350 [AMO85975.1]; SOLI23_09520 [AMO85816.1]; SOLI23_14460 [AMO86725.1]
CE9 (1): SOLI23_16260 [AMO87052.1]
CBM32+CBM32+CBM51+CBM51 (1): SOLI23_09055 [AMO85729.1]
CBM50 (6): SOLI23_18145 [AMO87395.1]; SOLI23_05140 [AMO84988.1]; SOLI23_09445 [AMO85804.1]; SOLI23_04895 [AMO84945.1]; SOLI23_05740 [AMO85102.1]; SOLI23_11355 [AMO86166.1]
CBM50+CBM50 (3): SOLI23_11740 [AMO86240.1]; SOLI23_02010 [AMO84380.1]; SOLI23_00350 [AMO84074.1]
CBM50+CBM50+GH18 (1): SOLI23_11720 (fragment) [AMO86236.1]

Together, these records describe Solibacillus silvestris DSM 12223.